Organism: Salinibacter ruber M8, genome GCF_000090405.2 (Other_Bacteria); 2 of 24 orthologous groups of one pathway present.

- CobB, Cobyrinic acid a,c-diamide synthase (COG1797; EC 6.3.5.9;EC6.3.5.11): SRM_RS03185 (WP_013060987.1, 348 aa)
  hydrogenobyrinate + 2 L-glutamine + 2 ATP + 2 H2O = hydrogenobyrinate a,c-diamide + 2 L-glutamate + 2 ADP + 2 phosphate + 2 H(+); cob(II)yrinate + 2 L-glutamine + 2 ATP + 2 H2O = cob(II)yrinate a,c diamide + 2 L-glutamate + 2 ADP + 2 phosphate + 2 H(+)
- PduO, Cob(II)alamin adenosyltransferase (COG2096; EC 2.5.1.17): SRM_RS07715 (WP_043552240.1, 198 aa)
  (1) 2 cob(II)alamin + reduced [electron-transfer flavoprotein] + 2 ATP = 2 adenosylcob(III)alamin + 2 triphosphate + oxidized [electron-transfer flavoprotein] + 3 H(+). (2) 2 cob(II)yrinate a,c diamide + reduced [electron-transfer flavoprotein] + 2 ATP = 2 adenosylcob(III)yrinate a,c-diamide + 2 triphosphate + oxidized [electron-transfer flavoprotein] + 3 H(+)
Not found in this genome: CysG (COG0007), CobF (COG2243), CobJ (COG1010), CobM (COG2875), CobK (COG2099), CobL (COG2241), CobL (COG2242), CobH (COG2082), CobN (COG1429), CobT2 (COG4547), BtuR (COG2109), CobQ (COG1492), CbiB (COG1270), CobY (COG2266), CobU (COG2087), CobS (COG0368), CbiK (COG4822), SirB (COG2138), CbiG (COG2073), CbiD (COG1903), CobT (COG2038), CbiZ (COG1865)

Pathway or system: Cobalamine/B12 biosynthesis.
